One subsystem of EMBL GEMs Bartonella clarridgeiae 73, a genome-scale metabolic model of Bartonella clarridgeiae 73: 89 reactions and 26 genes.
The model file names no subsystems; reactions are grouped by the subsystem or pathway that their identifiers have in BiGG, VMH, KEGG or MetaCyc, so a group may be only a fragment of its pathway.

1. 3-oxoacyl-[acyl-carrier-protein] reductase (n-C4:0), EC 1.1.1.100
   Acetoacetyl-ACP + H+ + NADPH ⇌ (3R)-3-Hydroxyacyl-[acyl-carrier protein] + NADP+  (cytosol)
   Genes: WP_013544883.1 or WP_013544894.1

2. 3-hydroxyacyl-[acyl-carrier-protein] dehydratase (n-C4:0), EC 4.2.1.58
   (3R)-3-Hydroxyacyl-[acyl-carrier protein] → But-2-enoyl-[acyl-carrier protein] + H2O  (cytosol)
   Genes: WP_013544492.1 or WP_013545188.1

3. Enoyl-[acyl-carrier-protein] reductase (NADH) (n-C4:0), EC 2.3.1.-
   But-2-enoyl-[acyl-carrier protein] + H+ + NADH → Butyryl-ACP (n-C4:0ACP) + NAD+  (cytosol)
   Genes: WP_013544490.1 or WP_013544771.1

4. 3-oxoacyl-[acyl-carrier-protein] synthase (n-C6:0), EC 2.3.1.86
   Butyryl-ACP (n-C4:0ACP) + H+ + Malonyl-[acyl-carrier protein] → 3-Oxohexanoyl-[acyl-carrier protein] + Acyl carrier protein + CO2  (cytosol)
   Genes: WP_013544491.1 or WP_013544896.1 or WP_013545138.1

5. 3-oxoacyl-[acyl-carrier-protein] reductase (n-C6:0), EC 2.3.1.86
   3-Oxohexanoyl-[acyl-carrier protein] + H+ + NADPH ⇌ (R)-3-Hydroxyhexanoyl-[acyl-carrier protein] + NADP+  (cytosol)
   Genes: WP_013544883.1 or WP_013544894.1

6. 3-hydroxyacyl-[acyl-carrier-protein] dehydratase (n-C6:0), EC 4.2.1.59
   (R)-3-Hydroxyhexanoyl-[acyl-carrier protein] → H2O + Trans-Hex-2-enoyl-[acyl-carrier protein]  (cytosol)
   Genes: WP_013544492.1 or WP_013545188.1

7. Enoyl-[acyl-carrier-protein] reductase (NADH) (n-C6:0), EC 2.3.1.-
   H+ + NADH + Trans-Hex-2-enoyl-[acyl-carrier protein] → Hexanoyl-ACP (n-C6:0ACP) + NAD+  (cytosol)
   Genes: WP_013544490.1 or WP_013544771.1

8. 3-oxoacyl-[acyl-carrier-protein] synthase (n-C8:0), EC 2.3.1.86
   H+ + Hexanoyl-ACP (n-C6:0ACP) + Malonyl-[acyl-carrier protein] → 3-Oxooctanoyl-[acyl-carrier protein] + Acyl carrier protein + CO2  (cytosol)
   Genes: WP_013544491.1 or WP_013544896.1 or WP_013545138.1

9. 3-oxoacyl-[acyl-carrier-protein] reductase (n-C8:0), EC 2.3.1.86
   3-Oxooctanoyl-[acyl-carrier protein] + H+ + NADPH ⇌ (R)-3-Hydroxyoctanoyl-[acyl-carrier protein] + NADP+  (cytosol)
   Genes: WP_013544883.1 or WP_013544894.1

10. 3-hydroxyacyl-[acyl-carrier-protein] dehydratase (n-C8:0), EC 4.2.1.59
   (R)-3-Hydroxyoctanoyl-[acyl-carrier protein] → H2O + Trans-Oct-2-enoyl-[acyl-carrier protein]  (cytosol)
   Genes: WP_013544492.1 or WP_013545188.1

11. Enoyl-[acyl-carrier-protein] reductase (NADH) (n-C8:0), EC 2.3.1.-
   H+ + NADH + Trans-Oct-2-enoyl-[acyl-carrier protein] → NAD+ + Octanoyl-ACP (n-C8:0ACP)  (cytosol)
   Genes: WP_013544490.1 or WP_013544771.1

12. 3-oxoacyl-[acyl-carrier-protein] synthase (n-C10:0), EC 2.3.1.86
   H+ + Malonyl-[acyl-carrier protein] + Octanoyl-ACP (n-C8:0ACP) → 3-Oxodecanoyl-[acyl-carrier protein] + Acyl carrier protein + CO2  (cytosol)
   Genes: WP_013544491.1 or WP_013544896.1 or WP_013545138.1

13. 3-oxoacyl-[acyl-carrier-protein] reductase (n-C10:0), EC 2.3.1.86
   3-Oxodecanoyl-[acyl-carrier protein] + H+ + NADPH ⇌ (R)-3-Hydroxydecanoyl-[acyl-carrier protein] + NADP+  (cytosol)
   Genes: WP_013544883.1 or WP_013544894.1

14. 3-hydroxyacyl-[acyl-carrier-protein] dehydratase (n-C10:0), EC 4.2.1.59
   (R)-3-Hydroxydecanoyl-[acyl-carrier protein] → H2O + Trans-Dec-2-enoyl-[acyl-carrier protein]  (cytosol)
   Genes: WP_013544492.1 or WP_013545188.1

15. Enoyl-[acyl-carrier-protein] reductase (NADH) (n-C10:0), EC 2.3.1.-
   H+ + NADH + Trans-Dec-2-enoyl-[acyl-carrier protein] → Decanoyl-ACP (n-C10:0ACP) + NAD+  (cytosol)
   Genes: WP_013544490.1 or WP_013544771.1

16. 3-oxoacyl-[acyl-carrier-protein] synthase (n-C12:0), EC 2.3.1.86
   Decanoyl-ACP (n-C10:0ACP) + H+ + Malonyl-[acyl-carrier protein] → 3-Oxododecanoyl-[acyl-carrier protein] + Acyl carrier protein + CO2  (cytosol)
   Genes: WP_013544491.1 or WP_013544896.1 or WP_013545138.1

17. 3-oxoacyl-[acyl-carrier-protein] reductase (n-C12:0), EC 2.3.1.86
   3-Oxododecanoyl-[acyl-carrier protein] + H+ + NADPH ⇌ (R)-3-Hydroxydodecanoyl-[acyl-carrier protein] + NADP+  (cytosol)
   Genes: WP_013544883.1 or WP_013544894.1

18. 3-hydroxyacyl-[acyl-carrier-protein] dehydratase (n-C12:0), EC 4.2.1.59
   (R)-3-Hydroxydodecanoyl-[acyl-carrier protein] → H2O + Trans-Dodec-2-enoyl-[acyl-carrier protein]  (cytosol)
   Genes: WP_013544492.1 or WP_013545188.1

19. Enoyl-[acyl-carrier-protein] reductase (NADH) (n-C12:0), EC 2.3.1.-
   H+ + NADH + Trans-Dodec-2-enoyl-[acyl-carrier protein] → Dodecanoyl-ACP (n-C12:0ACP) + NAD+  (cytosol)
   Genes: WP_013544490.1 or WP_013544771.1

20. 3-oxoacyl-[acyl-carrier-protein] synthase (n-C14:0), EC 2.3.1.86
   Dodecanoyl-ACP (n-C12:0ACP) + H+ + Malonyl-[acyl-carrier protein] → 3-Oxotetradecanoyl-[acyl-carrier protein] + Acyl carrier protein + CO2  (cytosol)
   Genes: WP_013544491.1 or WP_013544896.1 or WP_013545138.1

21. 3-oxoacyl-[acyl-carrier-protein] reductase (n-C14:0), EC 2.3.1.86
   3-Oxotetradecanoyl-[acyl-carrier protein] + H+ + NADPH ⇌ (R)-3-Hydroxytetradecanoyl-[acyl-carrier protein] + NADP+  (cytosol)
   Genes: WP_013544883.1 or WP_013544894.1

22. 3-hydroxyacyl-[acyl-carrier-protein] dehydratase (n-C14:0), EC 4.2.1.59
   (R)-3-Hydroxytetradecanoyl-[acyl-carrier protein] → H2O + Trans-Tetradec-2-enoyl-[acyl-carrier protein]  (cytosol)
   Genes: WP_013544492.1 or WP_013545188.1

23. Enoyl-[acyl-carrier-protein] reductase (NADH) (n-C14:0), EC 2.3.1.-
   H+ + NADH + Trans-Tetradec-2-enoyl-[acyl-carrier protein] → Myristoyl-ACP (n-C14:0ACP) + NAD+  (cytosol)
   Genes: WP_013544490.1 or WP_013544771.1

24. 3-oxoacyl-[acyl-carrier-protein] synthase (n-C16:0), EC 2.3.1.86
   H+ + Malonyl-[acyl-carrier protein] + Myristoyl-ACP (n-C14:0ACP) → 3-Oxohexadecanoyl-[acyl-carrier protein] + Acyl carrier protein + CO2  (cytosol)
   Genes: WP_013544491.1 or WP_013544896.1 or WP_013545138.1

25. 3-oxoacyl-[acyl-carrier-protein] reductase (n-C16:0), EC 2.3.1.86
   3-Oxohexadecanoyl-[acyl-carrier protein] + H+ + NADPH ⇌ R-3-hydroxypalmitoyl-[acyl-carrier protein] + NADP+  (cytosol)
   Genes: WP_013544883.1 or WP_013544894.1

26. 3-hydroxyacyl-[acyl-carrier-protein] dehydratase (n-C16:0), EC 4.2.1.59
   R-3-hydroxypalmitoyl-[acyl-carrier protein] → H2O + Trans-Hexadec-2-enoyl-[acyl-carrier protein]  (cytosol)
   Genes: WP_013544492.1 or WP_013545188.1

27. Enoyl-[acyl-carrier-protein] reductase (NADH) (n-C16:0), EC 1.3.1.9
   H+ + NADH + Trans-Hexadec-2-enoyl-[acyl-carrier protein] → NAD+ + Palmitoyl-ACP (n-C16:0ACP)  (cytosol)
   Genes: WP_013544490.1 or WP_013544771.1

28. 3-oxoacyl-[acyl-carrier-protein] synthase (n-C18:0), EC 2.3.1.41
   H+ + Malonyl-[acyl-carrier protein] + Palmitoyl-ACP (n-C16:0ACP) → 3-Oxooctadecanoyl-[acyl-carrier protein] + Acyl carrier protein + CO2  (cytosol)
   Genes: WP_013544491.1 or WP_013544896.1 or WP_013545138.1

29. 3-oxoacyl-[acyl-carrier-protein] reductase (n-C18:0), EC 1.1.1.100
   3-Oxooctadecanoyl-[acyl-carrier protein] + H+ + NADPH ⇌ (R)-3-Hydroxyoctadecanoyl-[acyl-carrier protein] + NADP+  (cytosol)
   Genes: WP_013544883.1 or WP_013544894.1

30. 3-hydroxyacyl-[acyl-carrier-protein] dehydratase (n-C18:0), EC 4.2.1.61
   (R)-3-Hydroxyoctadecanoyl-[acyl-carrier protein] → H2O + Trans-octadec-2-enoyl-[acyl-carrier protein]  (cytosol)
   Genes: WP_013544492.1 or WP_013545188.1

31. Enoyl-[acyl-carrier-protein] reductase (NADH) (n-C18:0), EC 1.3.1.9
   H+ + NADH + Trans-octadec-2-enoyl-[acyl-carrier protein] → NAD+ + Octadecanoyl-ACP (n-C18:0ACP)  (cytosol)
   Genes: WP_013544490.1 or WP_013544771.1

32. Enoyl-[acyl-carrier-protein] reductase (NADPH) (n-C18:0), EC 1.3.1.10
   H+ + NADPH + Trans-octadec-2-enoyl-[acyl-carrier protein] → NADP+ + Octadecanoyl-ACP (n-C18:0ACP)  (cytosol)
   Genes: WP_013544490.1 or WP_013544771.1

33. Acyl-[acyl-carrier-protein] synthetase (n-C14:0), EC 6.2.1.20
   Acyl carrier protein + ATP + Tetradecanoate (n-C14:0) → AMP + Myristoyl-ACP (n-C14:0ACP) + Diphosphate  (cytosol)

34. Acyl-[acyl-carrier-protein] synthetase  (n-C14:1), EC 6.2.1.20
   Acyl carrier protein + ATP + Tetradecenoate (n-C14:1) → AMP + Diphosphate + Cis-tetradec-7-enoyl-[acyl-carrier protein] (n-C14:1)  (cytosol)

35. 3-oxoacyl-[acyl-carrier-protein] synthase (n-C16:1), EC 2.3.1.41
   H+ + Malonyl-[acyl-carrier protein] + Cis-tetradec-7-enoyl-[acyl-carrier protein] (n-C14:1) → 3-oxo-cis-palm-9-eoyl-[acyl-carrier protein] + Acyl carrier protein + CO2  (cytosol)
   Genes: WP_013544491.1 or WP_013544896.1 or WP_013545138.1

36. 3-oxoacyl-[acyl-carrier-protein] reductase (n-C16:1), EC 1.1.1.100
   3-oxo-cis-palm-9-eoyl-[acyl-carrier protein] + H+ + NADPH → (R)-3-hydroxy-cis-palm-9-eoyl-[acyl-carrier protein] + NADP+  (cytosol)
   Genes: WP_013544883.1 or WP_013544894.1

37. 3-hydroxyacyl-[acyl-carrier-protein] dehydratase (n-C16:1), EC 4.2.1.61
   (R)-3-hydroxy-cis-palm-9-eoyl-[acyl-carrier protein] → H2O + Trans-3-cis-9-palmitoleoyl-[acyl-carrier protein]  (cytosol)
   Genes: WP_013544492.1 or WP_013545188.1

38. Enoyl-[acyl-carrier-protein] reductase (NADH) (n-C16:1), EC 1.3.1.9
   H+ + NADH + Trans-3-cis-9-palmitoleoyl-[acyl-carrier protein] → Cis-hexadec-9-enoyl-[acyl-carrier protein] (n-C16:1) + NAD+  (cytosol)
   Genes: WP_013544490.1 or WP_013544771.1

39. 3-oxoacyl-[acyl-carrier-protein] synthase (n-C18:1), EC 2.3.1.179
   H+ + Cis-hexadec-9-enoyl-[acyl-carrier protein] (n-C16:1) + Malonyl-[acyl-carrier protein] → 3-oxo-cis-vacc-11-enoyl-[acyl-carrier protein] + Acyl carrier protein + CO2  (cytosol)
   Genes: WP_013544491.1 or WP_013544896.1 or WP_013545138.1

40. 3-oxoacyl-[acyl-carrier-protein] reductase (n-C18:1), EC 1.1.1.100
   3-oxo-cis-vacc-11-enoyl-[acyl-carrier protein] + H+ + NADPH → (R)-3-hydroxy-cis-vacc-11-enoyl-[acyl-carrier protein] + NADP+  (cytosol)
   Genes: WP_013544883.1 or WP_013544894.1

41. 3-hydroxyacyl-[acyl-carrier-protein] dehydratase (n-C18:1), EC 4.2.1.61
   (R)-3-hydroxy-cis-vacc-11-enoyl-[acyl-carrier protein] → H2O + Trans-3-cis-11-vacceoyl-[acyl-carrier protein]  (cytosol)
   Genes: WP_013544492.1 or WP_013545188.1

42. Enoyl-[acyl-carrier-protein] reductase (NADH) (n-C18:1), EC 1.3.1.9
   H+ + NADH + Trans-3-cis-11-vacceoyl-[acyl-carrier protein] → NAD+ + Cis-octadec-11-enoyl-[acyl-carrier protein] (n-C18:1)  (cytosol)
   Genes: WP_013544490.1 or WP_013544771.1

43. Enoyl-[acyl-carrier-protein] reductase (NADPH) (n-C18:1), EC 1.3.1.10
   H+ + NADPH + Trans-3-cis-11-vacceoyl-[acyl-carrier protein] → NADP+ + Cis-octadec-11-enoyl-[acyl-carrier protein] (n-C18:1)  (cytosol)
   Genes: WP_013544490.1 or WP_013544771.1

44. Acyl-[acyl-carrier-protein] synthetase  (n-C16:0), EC 6.2.1.20
   Acyl carrier protein + ATP + Hexadecanoate (n-C16:0) → AMP + Palmitoyl-ACP (n-C16:0ACP) + Diphosphate  (cytosol)

45. Acyl-[acyl-carrier-protein] synthetase  (n-C12:0), EC 6.2.1.
   Acyl carrier protein + ATP + Dodecanoate (n-C12:0) → AMP + Dodecanoyl-ACP (n-C12:0ACP) + Diphosphate  (cytosol)

46. Enoyl-[acyl-carrier-protein] reductase (NADPH) (n-C16:1), EC 1.3.1.10
   H+ + NADPH + Trans-3-cis-9-palmitoleoyl-[acyl-carrier protein] → Cis-hexadec-9-enoyl-[acyl-carrier protein] (n-C16:1) + NADP+  (cytosol)
   Genes: WP_013544490.1 or WP_013544771.1

47. Enoyl-[acyl-carrier-protein] reductase (NADPH) (n-C16:0), EC 1.3.1.10
   H+ + NADPH + Trans-Hexadec-2-enoyl-[acyl-carrier protein] → NADP+ + Palmitoyl-ACP (n-C16:0ACP)  (cytosol)
   Genes: WP_013544490.1 or WP_013544771.1

48. Enoyl-[acyl-carrier-protein] reductase (NADPH) (n-C14:0), EC 2.3.1.86
   H+ + NADPH + Trans-Tetradec-2-enoyl-[acyl-carrier protein] → Myristoyl-ACP (n-C14:0ACP) + NADP+  (cytosol)
   Genes: WP_013544490.1 or WP_013544771.1

49. Enoyl-[acyl-carrier-protein] reductase (NADPH) (n-C12:0), EC 2.3.1.86
   H+ + NADPH + Trans-Dodec-2-enoyl-[acyl-carrier protein] → Dodecanoyl-ACP (n-C12:0ACP) + NADP+  (cytosol)
   Genes: WP_013544490.1 or WP_013544771.1

50. Enoyl-[acyl-carrier-protein] reductase (NADPH) (n-C10:0), EC 2.3.1.86
   H+ + NADPH + Trans-Dec-2-enoyl-[acyl-carrier protein] → Decanoyl-ACP (n-C10:0ACP) + NADP+  (cytosol)
   Genes: WP_013544490.1 or WP_013544771.1

51. Trans-2-decenoyl-ACP isomerase
   Trans-Dec-2-enoyl-[acyl-carrier protein] ⇌ Cis-dec-3-enoyl-[acyl-carrier protein] (n-C10:1)  (cytosol)
   Genes: WP_013544492.1 or WP_013545188.1

52. 3-oxoacyl-[acyl-carrier-protein] synthase (n-C12:1), EC 2.3.1.41
   Cis-dec-3-enoyl-[acyl-carrier protein] (n-C10:1) + H+ + Malonyl-[acyl-carrier protein] → 3-oxo-cis-dodec-5-enoyl-[acyl-carrier protein] + Acyl carrier protein + CO2  (cytosol)
   Genes: WP_013544491.1 or WP_013544896.1 or WP_013545138.1

53. 3-oxoacyl-[acyl-carrier-protein] reductase (n-C12:1), EC 1.1.1.100
   3-oxo-cis-dodec-5-enoyl-[acyl-carrier protein] + H+ + NADPH → (R)-3-hydroxy-cis-dodec-5-enoyl-[acyl-carrier protein] + NADP+  (cytosol)
   Genes: WP_013544883.1 or WP_013544894.1

54. 3-hydroxyacyl-[acyl-carrier-protein] dehydratase (n-C12:1), EC 4.2.1.61
   (R)-3-hydroxy-cis-dodec-5-enoyl-[acyl-carrier protein] → H2O + Trans-3-cis-5-dodecenoyl-[acyl-carrier protein]  (cytosol)
   Genes: WP_013544492.1 or WP_013545188.1

55. Enoyl-[acyl-carrier-protein] reductase (NADH) (n-C12:1), EC 1.3.1.9
   H+ + NADH + Trans-3-cis-5-dodecenoyl-[acyl-carrier protein] → Cis-dodec-5-enoyl-[acyl-carrier protein] (n-C12:1) + NAD+  (cytosol)
   Genes: WP_013544490.1 or WP_013544771.1

56. 3-oxoacyl-[acyl-carrier-protein] synthase (n-C14:1), EC 2.3.1.41
   Cis-dodec-5-enoyl-[acyl-carrier protein] (n-C12:1) + H+ + Malonyl-[acyl-carrier protein] → 3-oxo-cis-myristol-7-eoyl-[acyl-carrier protein] + Acyl carrier protein + CO2  (cytosol)
   Genes: WP_013544491.1 or WP_013544896.1 or WP_013545138.1

57. 3-oxoacyl-[acyl-carrier-protein] reductase (n-C14:1), EC 1.1.1.100
   3-oxo-cis-myristol-7-eoyl-[acyl-carrier protein] + H+ + NADPH → (R)-3-hydroxy-cis-myristol-7-eoyl-[acyl-carrier protein] + NADP+  (cytosol)
   Genes: WP_013544883.1 or WP_013544894.1

58. 3-hydroxyacyl-[acyl-carrier-protein] dehydratase (n-C14:1), EC 4.2.1.61
   (R)-3-hydroxy-cis-myristol-7-eoyl-[acyl-carrier protein] → H2O + Trans-3-cis-7-myristoleoyl-[acyl-carrier protein]  (cytosol)
   Genes: WP_013544492.1 or WP_013545188.1

59. Enoyl-[acyl-carrier-protein] reductase (NADH) (n-C14:1), EC 1.3.1.9
   H+ + NADH + Trans-3-cis-7-myristoleoyl-[acyl-carrier protein] → NAD+ + Cis-tetradec-7-enoyl-[acyl-carrier protein] (n-C14:1)  (cytosol)
   Genes: WP_013544490.1 or WP_013544771.1

60. Enoyl-[acyl-carrier-protein] reductase (NADPH) (n-C14:1), EC 1.3.1.10
   H+ + NADPH + Trans-3-cis-7-myristoleoyl-[acyl-carrier protein] → NADP+ + Cis-tetradec-7-enoyl-[acyl-carrier protein] (n-C14:1)  (cytosol)
   Genes: WP_013544490.1 or WP_013544771.1

61. Enoyl-[acyl-carrier-protein] reductase (NADPH) (n-C12:1), EC 1.3.1.10
   H+ + NADPH + Trans-3-cis-5-dodecenoyl-[acyl-carrier protein] → Cis-dodec-5-enoyl-[acyl-carrier protein] (n-C12:1) + NADP+  (cytosol)
   Genes: WP_013544490.1 or WP_013544771.1

62. Enoyl-[acyl-carrier-protein] reductase (NADPH) (n-C8:0), EC 2.3.1.86
   H+ + NADPH + Trans-Oct-2-enoyl-[acyl-carrier protein] → NADP+ + Octanoyl-ACP (n-C8:0ACP)  (cytosol)
   Genes: WP_013544490.1 or WP_013544771.1

63. Enoyl-[acyl-carrier-protein] reductase (NADPH) (n-C6:0), EC 2.3.1.86
   H+ + NADPH + Trans-Hex-2-enoyl-[acyl-carrier protein] → Hexanoyl-ACP (n-C6:0ACP) + NADP+  (cytosol)
   Genes: WP_013544490.1 or WP_013544771.1

64. Enoyl-[acyl-carrier-protein] reductase (NADPH) (n-C4:0), EC 2.3.1.86
   But-2-enoyl-[acyl-carrier protein] + H+ + NADPH → Butyryl-ACP (n-C4:0ACP) + NADP+  (cytosol)
   Genes: WP_013544490.1 or WP_013544771.1

65. D-alanine-D-alanine ligase (reversible), EC 6.3.2.4
   2 D-Alanine + ATP ⇌ ADP + D-Alanyl-D-alanine + H+ + Phosphate  (cytosol)
   Genes: WP_013545306.1

66. UDP-N-acetylmuramoyl-L-alanyl-D-glutamyl-meso-2,6-diaminopimeloyl-D-alanyl-D-alanine synthetase, EC 6.3.2.10
   D-Alanyl-D-alanine + ATP + UDP-N-acetylmuramoyl-L-alanyl-D-gamma-glutamyl-meso-2,6-diaminopimelate → ADP + H+ + Phosphate + UDP-N-acetylmuramoyl-L-alanyl-D-glutamyl-meso-2,6-diaminopimeloyl-D-alanyl-D-alanine  (cytosol)
   Genes: WP_013545313.1

67. Phospho-N-acetylmuramoyl-pentapeptide-transferase (meso-2,6-diaminopimelate), EC 2.7.8.13
   Undecaprenyl phosphate + UDP-N-acetylmuramoyl-L-alanyl-D-glutamyl-meso-2,6-diaminopimeloyl-D-alanyl-D-alanine → Undecaprenyl-diphospho-N-acetylmuramoyl-L-alanyl-D-glutamyl-meso-2,6-diaminopimeloyl-D-alanyl-D-alanine + UMP  (cytosol)
   Genes: WP_013545312.1

68. UDP-N-acetylglucosamine-N-acetylmuramyl-(pentapeptide)pyrophosphoryl-undecaprenol N-acetylglucosamine transferase, EC 2.4.1.227
   UDP-N-acetyl-D-glucosamine + Undecaprenyl-diphospho-N-acetylmuramoyl-L-alanyl-D-glutamyl-meso-2,6-diaminopimeloyl-D-alanyl-D-alanine → H+ + Undecaprenyl-diphospho-N-acetylmuramoyl-(N-acetylglucosamine)-L-ala-D-glu-meso-2,6-diaminopimeloyl-D-ala-D-ala + UDP  (cytosol)
   Genes: WP_026501203.1

69. PBP substrate translocator
   Undecaprenyl-diphospho-N-acetylmuramoyl-(N-acetylglucosamine)-L-ala-D-glu-meso-2,6-diaminopimeloyl-D-ala-D-ala [cytosol] ⇌ Undecaprenyl-diphospho-N-acetylmuramoyl-(N-acetylglucosamine)-L-ala-D-glu-meso-2,6-diaminopimeloyl-D-ala-D-ala [extracellular space]

70. Ethanolamine ammonia-lyase, EC 4.3.1.7
   Ethanolamine → Acetaldehyde + Ammonium  (cytosol)

71. Fatty-acid-CoA ligase (tetradecenoate transport via vectoral Co-A coupling)
   ATP [cytosol] + CoA [cytosol] + H+ [periplasm] + Tetradecenoate (n-C14:1) [periplasm] → AMP [cytosol] + H+ [cytosol] + Diphosphate [cytosol] + Tetradecenoyl-CoA (n-C14:1CoA) [cytosol]

72. Glucosamine-1-phosphate N-acetyltransferase, EC 2.3.1.157
   Acetyl-CoA + D-Glucosamine 1-phosphate → N-Acetyl-D-glucosamine 1-phosphate + CoA + H+  (cytosol)
   Genes: WP_013544996.1

73. UDP-N-acetylglucosamine diphosphorylase, EC 2.7.7.23
   N-Acetyl-D-glucosamine 1-phosphate + H+ + UTP → Diphosphate + UDP-N-acetyl-D-glucosamine  (cytosol)
   Genes: WP_013544996.1

74. UDP-N-acetylglucosamine 1-carboxyvinyltransferase, EC 2.5.1.7
   Phosphoenolpyruvate + UDP-N-acetyl-D-glucosamine → Phosphate + UDP-N-acetyl-3-O-(1-carboxyvinyl)-D-glucosamine  (cytosol)
   Genes: WP_013545490.1

75. UDP-N-acetylenolpyruvoylglucosamine reductase, EC 1.3.1.98
   H+ + NADPH + UDP-N-acetyl-3-O-(1-carboxyvinyl)-D-glucosamine → NADP+ + UDP-N-acetylmuramate  (cytosol)
   Genes: WP_013545307.1

76. UDP-N-acetylmuramoyl-L-alanine synthetase, EC 6.3.2.8
   L-Alanine + ATP + UDP-N-acetylmuramate → ADP + H+ + Phosphate + UDP-N-acetylmuramoyl-L-alanine  (cytosol)
   Genes: WP_026501204.1

77. UDP-N-acetylmuramoyl-L-alanyl-D-glutamate synthetase, EC 6.3.2.9
   ATP + D-Glutamate + UDP-N-acetylmuramoyl-L-alanine → ADP + H+ + Phosphate + UDP-N-acetylmuramoyl-L-alanyl-D-glutamate  (cytosol)
   Genes: WP_013545311.1

78. UDP-N-acetylmuramoyl-L-alanyl-D-glutamyl-meso-2,6-diaminopimelate synthetase, EC 6.3.2.13
   Meso-2,6-Diaminoheptanedioate + ATP + UDP-N-acetylmuramoyl-L-alanyl-D-glutamate → ADP + H+ + Phosphate + UDP-N-acetylmuramoyl-L-alanyl-D-gamma-glutamyl-meso-2,6-diaminopimelate  (cytosol)
   Genes: WP_013545314.1

79. UTP-glucose-1-phosphate uridylyltransferase (irreversible), EC 2.7.7.9
   D-Glucose 1-phosphate + H+ + UTP → Diphosphate + UDPglucose  (cytosol)
   Genes: WP_013545404.1

80. Glutamine-fructose-6-phosphate transaminase, EC 2.6.1.16
   D-Fructose 6-phosphate + L-Glutamine → D-Glucosamine 6-phosphate + L-Glutamate  (cytosol)
   Genes: WP_013544997.1

81. Phosphoglucosamine mutase, EC 5.4.2.10
   D-Glucosamine 1-phosphate ⇌ D-Glucosamine 6-phosphate  (cytosol)
   Genes: WP_013545510.1

82. Glutamate racemase, EC 5.1.1.3
   D-Glutamate ⇌ L-Glutamate  (cytosol)
   Genes: WP_013545071.1

83. Murein D,D-carboxypeptidase (murein5px4p) (periplasm), EC 3.4.16.4
   H2O + Two disacharide linked murein units, pentapeptide crosslinked tetrapeptide (A2pm->D-ala) (middle of chain) → D-Alanine + Two disacharide linked murein units, tetrapeptide corsslinked tetrapeptide (A2pm->D-ala) (middle of chain)  (extracellular space)
   Genes: WP_013545633.1

84. Murein D,D-carboxypeptidase (murein5px4px4p) (periplasm), EC 3.4.16.4
   H2O + Three disacharide linked murein units (pentapeptide crosslinked tetrapeptide (A2pm->D-ala) tetrapeptide corsslinked tetrapeptide (A2pm->D-ala)) (middle of chain) → D-Alanine + Three disacharide linked murein units (tetrapeptide crosslinked tetrapeptide (A2pm->D-ala) & tetrapeptide corsslinked tetrapeptide (A2pm->D-ala)) (middle of chain)  (extracellular space)
   Genes: WP_013545633.1

85. Murein D,D-carboxypeptidase (murein5p5p) (periplasm), EC 3.4.16.4
   H2O + Two linked disacharide pentapeptide murein units (uncrosslinked, middle of chain) → D-Alanine + Two linked disacharide pentapeptide and tetrapeptide murein units (uncrosslinked, middle of chain)  (extracellular space)
   Genes: WP_013545633.1

86. Murein D,D-carboxypeptidase (murein5p4p) (periplasm), EC 3.4.16.4
   H2O + Two linked disacharide pentapeptide and tetrapeptide murein units (uncrosslinked, middle of chain) → D-Alanine + Two linked disacharide tetrapeptide murein units (uncrosslinked, middle of chain)  (extracellular space)
   Genes: WP_013545633.1

87. Murein D,D-carboxypeptidase (murein5p3p) (periplasm), EC 3.4.16.4
   H2O + Two linked disacharide pentapeptide and tripeptide murein units (uncrosslinked, middle of chain) → D-Alanine + Two linked disacharide tetrapeptide and tripeptide murein units (uncrosslinked, middle of chain)  (extracellular space)
   Genes: WP_013545633.1

88. Myo-inositol 1-phosphatase, EC 3.1.3.25
   H2O + 1D-myo-Inositol 1-phosphate → Myo-Inositol + Phosphate  (cytosol)
   Genes: WP_013545518.1

89. Undecaprenyl-diphosphatase
   H2O + Undecaprenyl diphosphate → H+ + Phosphate + Undecaprenyl phosphate  (cytosol)
   Genes: WP_013544892.1

Genes: WP_013544492.1, WP_013545188.1, WP_013544883.1, WP_013544894.1, WP_013544491.1, WP_013544896.1, WP_013545138.1, WP_013545306.1, WP_013544490.1, WP_013544771.1, WP_013544996.1, WP_013545404.1, WP_013544997.1, WP_013545071.1, WP_013545633.1, WP_013545518.1, WP_013545312.1, WP_013545510.1, WP_013545314.1, WP_013545490.1, WP_026501203.1, WP_013545311.1, WP_026501204.1, WP_013545307.1, WP_013544892.1, WP_013545313.1

Subsystem: Cell Envelope Biosynthesis